Glycosphingolipid biosynthesis - globo and isoglobo series - Theropithecus gelada (gelada)
KEGG pathway tge00603
Organism: Theropithecus gelada (gelada) (Eukaryotes > Animals > Mammals > Primates)
Derived from the reference map by orthology, which does not show that the pathway is active here.
Class: Metabolism > Glycan biosynthesis and metabolism

Glycosphingolipid biosynthesis, globo-series, LacCer => Gb4Cer (module M00068, complete in this genome)
1. Lactosylceramide => Globotriaosylceramide. UDP-D-galactose + Lactosylceramide <=> UDP + Globotriaosylceramide (R05960, EC 2.4.1.228). Catalysed by lactosylceramide 4-alpha-galactosyltransferase: A4GALT (112633684).
2. Globotriaosylceramide => Globoside. UDP-N-acetyl-D-galactosamine + Globotriaosylceramide <=> UDP + Globoside (R05962, EC 2.4.1.79). Catalysed by galactosylgalactosylglucosylceramide beta-D-acetylgalactosaminyltransferase: B3GALNT1 (112619482).

Further reactions
  Lactosylceramide => iGb3-Cer. UDP-D-galactose + Lactosylceramide <=> UDP + iGb3-Cer (R11320, EC 2.4.1.87). Catalysed by alpha-1,3-galactosyltransferase 2: A3GALT2 (112625133).
  iGb3-Cer => iGb4-Cer. UDP-N-acetyl-D-galactosamine + iGb3-Cer <=> UDP + iGb4-Cer (R11321, EC 2.4.1.79). Catalysed by galactosylgalactosylglucosylceramide beta-D-acetylgalactosaminyltransferase: B3GALNT1.
  iGb4-Cer => (Gal)2 (GalNAc)2 (Glc)1 (Cer)1. UDP-N-acetyl-D-galactosamine + iGb4-Cer <=> UDP + G02977 (R11322, EC 2.4.1.88). Catalysed by globoside alpha-N-acetylgalactosaminyltransferase: GBGT1 (112607917).
  Globotriaosylceramide => Lactosylceramide. H2O + Globotriaosylceramide <=> D-Galactose + Lactosylceramide (R05961, EC 3.2.1.22). Catalysed by alpha-galactosidase: GLA (112616156).
  Globoside => Globotriaosylceramide. H2O + Globoside <=> N-Acetyl-D-galactosamine + Globotriaosylceramide (R05963, EC 3.2.1.52). Catalysed by hexosaminidase: HEXB (112626784), HEXA (112627428).
  Globoside => Galactosylgloboside. UDP-D-galactose + Globoside <=> UDP + Galactosylgloboside (R05964, EC 2.4.1.-). Catalysed by beta-1,3-galactosyltransferase 5: B3GALT5 (112621018).
  (Gal)4 (GalNAc)1 (Glc)1 (GlcNAc)1 (Cer)1 => (Gal)4 (GalNAc)1 (Glc)1 (GlcNAc)1 (LFuc)1 (Cer)1. GDP-L-fucose + G00103 <=> GDP + G00104 (R05904, EC 2.4.1.152). Catalysed by 4-galactosyl-N-acetylglucosaminide 3-alpha-L-fucosyltransferase: FUT9 (112623283).
  Galactosylgloboside => Monosialylgalactosylgloboside. CMP-N-acetylneuraminate + Galactosylgloboside <=> CMP + Monosialylgalactosylgloboside (R05967, EC 2.4.3.2). Catalysed by beta-galactoside alpha-2,3-sialyltransferase (sialyltransferase 4A): ST3GAL1 (112630265); beta-galactoside alpha-2,3-sialyltransferase (sialyltransferase 4B): ST3GAL2 (112614575).
  Monosialylgalactosylgloboside => V3(NeuAc)2-Gb5Cer. Monosialylgalactosylgloboside + CMP-N-acetylneuraminate <=> V3(NeuAc)2-Gb5Cer + CMP (R13175, EC 2.4.3.8). Catalysed by alpha-N-acetylneuraminate alpha-2,8-sialyltransferase (sialyltransferase 8A): ST8SIA1 (112635598).
  Galactosylgloboside => Globo-H. GDP-L-fucose + Galactosylgloboside <=> GDP + Globo-H (R05968, EC 2.4.1.69). Catalysed by galactoside 2-L-fucosyltransferase 1/2: 112612788, FUT1 (112613043), 112613472.
  Globo-H => Globo-A. Globo-H + UDP-N-acetyl-D-galactosamine <=> Globo-A + UDP (R13171, EC 2.4.1.40). Catalysed by histo-blood group ABO system transferase: ABO (112608047).
  Globo-H => Globo-B. Globo-H + UDP-D-galactose <=> Globo-B + UDP (R13172, EC 2.4.1.37). Catalysed by histo-blood group ABO system transferase: ABO.
  Globoside => Forssman antigen. UDP-N-acetyl-D-galactosamine + Globoside <=> UDP + Forssman antigen (R05965, EC 2.4.1.88). Catalysed by globoside alpha-N-acetylgalactosaminyltransferase: GBGT1.
  Forssman antigen => Globoside. H2O + Forssman antigen <=> N-Acetyl-D-galactosamine + Globoside (R05966, EC 3.2.1.49). Catalysed by alpha-N-acetylgalactosaminidase: NAGA (112633355).
  Globoside => IV4-alpha-Gal-Gb4Cer. UDP-D-galactose + Globoside <=> UDP + IV4-alpha-Gal-Gb4Cer (R11376, EC 2.4.1.228). Catalysed by lactosylceramide 4-alpha-galactosyltransferase: A4GALT.
  IV4-alpha-Gal-Gb4Cer => NORint. UDP-N-acetyl-D-galactosamine + IV4-alpha-Gal-Gb4Cer <=> UDP + NORint (R11379, EC 2.4.1.79). Catalysed by galactosylgalactosylglucosylceramide beta-D-acetylgalactosaminyltransferase: B3GALNT1.
  NORint => NOR2 antigen. UDP-D-galactose + NORint <=> UDP + NOR2 antigen (R11377, EC 2.4.1.228). Catalysed by lactosylceramide 4-alpha-galactosyltransferase: A4GALT.

Modules complete in this genome
  Glycosphingolipid biosynthesis, globo-series, LacCer => Gb4Cer (M00068)
